Organism: Rhizopogon vinicolor AM-OR11-026. Proteins placed by automatic annotation (unreviewed entries).

Sub-pathway: protoheme from protoporphyrin-IX
Step 1 of 1: protoporphyrin ferrochelatase (EC 4.98.1.1). Genes: K503DRAFT_847891 (A0A1B7NBQ8)
  heme b + 2 H(+) = protoporphyrin IX + Fe(2+) [RHEA:22584]

Pathway: protoheme biosynthesis (porphyrin-containing compound metabolism) in Rhizopogon vinicolor AM-OR11-026.
